Pathway: Biosynthesis of unsaturated fatty acids - Pseudomonas cannabina pv. alisalensis
KEGG pathway pcab01040
Organism: Pseudomonas cannabina pv. alisalensis (Prokaryotes > Bacteria > other Gammaproteobacteria > Pseudomonas)
Derived from the reference map by orthology, which does not show that the pathway is active here.
Class: Metabolism > Lipid metabolism

## Reactions
Palmitoyl-CoA => Hexadecanoic acid. Palmitoyl-CoA + H2O <=> CoA + Hexadecanoic acid (R01274, EC 3.1.2.2, 3.1.2.20, 3.1.2.-). Catalysed by acyl-CoA thioesterase I: JGS08_16530; acyl-CoA thioesterase II: tesB (JGS08_03445); acyl-CoA thioesterase: JGS08_26255.
Stearoyl-CoA => Oleoyl-CoA. Stearoyl-CoA + 2 Ferrocytochrome b5 + Oxygen + 2 H+ <=> Oleoyl-CoA + 2 Ferricytochrome b5 + 2 H2O (R02222, EC 1.14.19.1). Catalysed by stearoyl-CoA desaturase (Delta-9 desaturase): JGS08_00550.
Palmitoyl-CoA => Palmitoleoyl-CoA. Palmitoyl-CoA + 2 Ferrocytochrome b5 + Oxygen + 2 H+ <=> Palmitoleoyl-CoA + 2 Ferricytochrome b5 + 2 H2O (R12173, EC 1.14.19.1). Catalysed by stearoyl-CoA desaturase (Delta-9 desaturase): JGS08_00550.

## Compounds on the reference map, across all species
Palmitoyl-CoA; Arachidonate; Hexadecanoic acid; Stearoyl-CoA; Oleoyl-CoA; (9Z)-Octadecenoic acid; Oleoyl-[acyl-carrier protein]; Octadecanoic acid; Linoleate; Eicosanoyl-CoA; Linoleoyl-CoA; Arachidonyl-CoA; gamma-Linolenoyl-CoA; Dihomo-gamma-linolenate; 8,11,14-Eicosatrienoyl-CoA; Octadecanoyl-[acyl-carrier protein]; Hexadecanoyl-[acp]; Icosanoic acid; (6Z,9Z,12Z)-Octadecatrienoic acid; (9Z,12Z,15Z)-Octadecatrienoic acid; (5Z,8Z,11Z,14Z,17Z)-Icosapentaenoic acid; (4Z,7Z,10Z,13Z,16Z,19Z)-Docosahexaenoic acid; Docosanoic acid; Erucic acid; Tetracosanoic acid; (15Z)-Tetracosenoic acid; Linoleoyl-[acyl-carrier protein]; alpha-Linolenoyl-ACP; (9Z,12Z,15Z)-Octadecatrienoyl-CoA; (6Z,9Z,12Z,15Z)-Octadecatetraenoyl-CoA; (8Z,11Z,14Z,17Z)-Icosatetraenoyl-CoA; (5Z,8Z,11Z,14Z,17Z)-Icosapentaenoyl-CoA; (7Z,10Z,13Z,16Z,19Z)-Docosapentaenoyl-CoA; (9Z,12Z,15Z,18Z,21Z)-Tetracosapentaenoyl-CoA; (6Z,9Z,12Z,15Z,18Z,21Z)-Tetracosahexaenoyl-CoA; (4Z,7Z,10Z,13Z,16Z,19Z)-Docosahexaenoyl-CoA; (7Z,10Z,13Z,16Z)-Docosatetraenoyl-CoA; (9Z,12Z,15Z,18Z)-Tetracosatetraenoyl-CoA; (6Z,9Z,12Z,15Z,18Z)-Tetracosapentaenoyl-CoA; (4Z,7Z,10Z,13Z,16Z)-Docosapentaenoyl-CoA; (11Z,14Z,17Z)-Icosatrienoyl-CoA; (11Z,14Z)-Icosadienoyl-CoA; (7Z,10Z,13Z,16Z,19Z)-Docosapentaenoic acid; Icosatrienoic acid; Icosadienoic acid; Icosenoic acid; Adrenic acid; Docosanoyl-CoA; Tetracosanoyl-CoA; Icosenoyl-CoA; Docosenoyl-CoA; Tetracosenoyl-CoA; (13Z,16Z)-Docosadienoic acid; (13Z,16Z)-Docosadienoyl-CoA; Ximenoyl-CoA; Palmitoleoyl-CoA; Cerotoyl-CoA; Montanoyl-CoA; (6Z,9Z)-Octadecadienoyl-CoA; (8Z,11Z)-Icosadienoyl-CoA; (5Z,8Z,11Z)-Icosatrienoyl-CoA; (7Z,10Z,13Z)-Docosatrienoyl-CoA; Sapienoyl-CoA; cis-Vaccenoyl-CoA; Paullinoyl-CoA; (11Z,14Z,17Z,20Z,23Z)-Hexacosapentaenoyl-CoA; (13Z,16Z,19Z,22Z,25Z)-Octacosapentaenoyl-CoA; (8Z,11Z,14Z,17Z,20Z,23Z)-Hexacosahexaenoyl-CoA; (10Z,13Z,16Z,19Z,22Z,25Z)-Octacosahexaenoyl-CoA; (11Z,14Z,17Z,20Z)-Hexacosatetraenoyl-CoA; (13Z,16Z,19Z,22Z)-Octacosatetraenoyl-CoA; (8Z,11Z,14Z,17Z,20Z)-Hexacosapentaenoyl-CoA; (10Z,13Z,16Z,19Z,22Z)-Octacosapentaenoyl-CoA; (6Z,9Z)-Hexadecadienoyl-CoA
